L-alanine degradation via dehydrogenase pathway in Streptomyces monashensis

Class: Amino-acid degradation. Proteins placed by automatic annotation (unreviewed entries).

Sub-pathway: NH(3) and pyruvate from L-alanine
Step 1 of 1: alanine dehydrogenase (EC 1.4.1.1). Genes: BIV23_20350 (A0A1S2QEG1)
  L-alanine + NAD(+) + H2O = pyruvate + NH4(+) + NADH + H(+) [RHEA:18405]
